Fatty acid biosynthesis - Agrobacterium fabrum
KEGG pathway atu00061
Organism: Agrobacterium fabrum (Prokaryotes > Bacteria > Alphaproteobacteria > Agrobacterium)
Genes are placed on KEGG's reference pathway by orthology. The organism may not use every step.
Class: Metabolism > Lipid metabolism

Fatty acid biosynthesis, elongation (module M00083, complete in this genome):
1) Acetyl-[acyl-carrier protein] + Malonyl-[acyl-carrier protein] => Acetoacetyl-[acp]. Acetyl-[acyl-carrier protein] + Malonyl-[acyl-carrier protein] <=> Acetoacetyl-[acp] + CO2 + Acyl-carrier protein (R04355, EC 2.3.1.179, 2.3.1.41). Catalysed by 3-oxoacyl-[acyl-carrier-protein] synthase I: fabB (Atu0150); 3-oxoacyl-[acyl-carrier-protein] synthase II: fabF (Atu4216), fabF (Atu1097), fabF (Atu1597), fabF (Atu1596).
2) Acetoacetyl-[acp] <=> (3R)-3-Hydroxybutanoyl-[acyl-carrier protein]. (3R)-3-Hydroxybutanoyl-[acyl-carrier protein] + NADP+ <=> Acetoacetyl-[acp] + NADPH + H+ (R04533, EC 1.1.1.100). Catalysed by 3-oxoacyl-[acyl-carrier protein] reductase: fabG (Atu3531), fabG (Atu1095), Atu0990, fabG (Atu5122), Atu4877, fabG (Atu5250).
3) (3R)-3-Hydroxybutanoyl-[acyl-carrier protein] <=> But-2-enoyl-[acyl-carrier protein]. (3R)-3-Hydroxybutanoyl-[acyl-carrier protein] <=> But-2-enoyl-[acyl-carrier protein] + H2O (R04428, EC 4.2.1.59). Catalysed by 3-hydroxyacyl-[acyl-carrier protein] dehydratase / trans-2-decenoyl-[acyl-carrier protein] isomerase: fabA (Atu0151); 3-hydroxyacyl-[acyl-carrier-protein] dehydratase: fabZ (Atu1383), fabZ (Atu1599).
4) But-2-enoyl-[acyl-carrier protein] <=> Butyryl-[acp]. Butyryl-[acp] + NAD+ <=> But-2-enoyl-[acyl-carrier protein] + NADH + H+ (R04429, EC 1.3.1.9). Catalysed by enoyl-[acyl-carrier protein] reductase I: fabI (Atu0757), fabI (Atu0149). Alternatively: Butyryl-[acp] + NADP+ <=> But-2-enoyl-[acyl-carrier protein] + NADPH + H+ (R04430, EC 1.3.1.10). Catalysed by enoyl-[acyl-carrier protein] reductase I: fabI.
5) Butyryl-[acp] + Malonyl-[acyl-carrier protein] => 3-Oxohexanoyl-[acp]. Butyryl-[acp] + Malonyl-[acyl-carrier protein] <=> 3-Oxohexanoyl-[acp] + CO2 + Acyl-carrier protein (R04952, EC 2.3.1.179, 2.3.1.41). Catalysed by 3-oxoacyl-[acyl-carrier-protein] synthase I: fabB; 3-oxoacyl-[acyl-carrier-protein] synthase II: fabF.
6) 3-Oxohexanoyl-[acp] <=> (3R)-3-Hydroxyhexanoyl-[acyl-carrier protein]. (3R)-3-Hydroxyhexanoyl-[acyl-carrier protein] + NADP+ <=> 3-Oxohexanoyl-[acp] + NADPH + H+ (R04953, EC 1.1.1.100). Catalysed by 3-oxoacyl-[acyl-carrier protein] reductase: fabG, Atu0990, Atu4877.
7) (3R)-3-Hydroxyhexanoyl-[acyl-carrier protein] <=> trans-Hex-2-enoyl-[acp]. (3R)-3-Hydroxyhexanoyl-[acyl-carrier protein] <=> trans-Hex-2-enoyl-[acp] + H2O (R04954, EC 4.2.1.59). Catalysed by 3-hydroxyacyl-[acyl-carrier protein] dehydratase / trans-2-decenoyl-[acyl-carrier protein] isomerase: fabA; 3-hydroxyacyl-[acyl-carrier-protein] dehydratase: fabZ.
8) trans-Hex-2-enoyl-[acp] <=> Hexanoyl-[acp]. Hexanoyl-[acp] + NAD+ <=> trans-Hex-2-enoyl-[acp] + NADH + H+ (R04955, EC 1.3.1.9). Catalysed by enoyl-[acyl-carrier protein] reductase I: fabI. Alternatively: Hexanoyl-[acp] + NADP+ <=> trans-Hex-2-enoyl-[acp] + NADPH + H+ (R04956, EC 1.3.1.10). Catalysed by enoyl-[acyl-carrier protein] reductase I: fabI.
9) Hexanoyl-[acp] + Malonyl-[acyl-carrier protein] => 3-Oxooctanoyl-[acp]. Hexanoyl-[acp] + Malonyl-[acyl-carrier protein] <=> 3-Oxooctanoyl-[acp] + CO2 + Acyl-carrier protein (R04957, EC 2.3.1.179, 2.3.1.41). Catalysed by 3-oxoacyl-[acyl-carrier-protein] synthase I: fabB; 3-oxoacyl-[acyl-carrier-protein] synthase II: fabF.
10) 3-Oxooctanoyl-[acp] <=> (3R)-3-Hydroxyoctanoyl-[acyl-carrier protein]. (3R)-3-Hydroxyoctanoyl-[acyl-carrier protein] + NADP+ <=> 3-Oxooctanoyl-[acp] + NADPH + H+ (R04536, EC 1.1.1.100). Catalysed by 3-oxoacyl-[acyl-carrier protein] reductase: fabG, Atu0990, Atu4877.
11) (3R)-3-Hydroxyoctanoyl-[acyl-carrier protein] <=> trans-Oct-2-enoyl-[acp]. (3R)-3-Hydroxyoctanoyl-[acyl-carrier protein] <=> trans-Oct-2-enoyl-[acp] + H2O (R04537, EC 4.2.1.59). Catalysed by 3-hydroxyacyl-[acyl-carrier protein] dehydratase / trans-2-decenoyl-[acyl-carrier protein] isomerase: fabA; 3-hydroxyacyl-[acyl-carrier-protein] dehydratase: fabZ.
12) trans-Oct-2-enoyl-[acp] <=> Octanoyl-[acp]. Octanoyl-[acp] + NAD+ <=> trans-Oct-2-enoyl-[acp] + NADH + H+ (R04958, EC 1.3.1.9). Catalysed by enoyl-[acyl-carrier protein] reductase I: fabI. Alternatively: Octanoyl-[acp] + NADP+ <=> trans-Oct-2-enoyl-[acp] + NADPH + H+ (R04959, EC 1.3.1.10). Catalysed by enoyl-[acyl-carrier protein] reductase I: fabI.
13) Octanoyl-[acp] + Malonyl-[acyl-carrier protein] => 3-Oxodecanoyl-[acp]. Octanoyl-[acp] + Malonyl-[acyl-carrier protein] <=> 3-Oxodecanoyl-[acp] + CO2 + Acyl-carrier protein (R04960, EC 2.3.1.179, 2.3.1.41). Catalysed by 3-oxoacyl-[acyl-carrier-protein] synthase I: fabB; 3-oxoacyl-[acyl-carrier-protein] synthase II: fabF.
14) 3-Oxodecanoyl-[acp] <=> (3R)-3-Hydroxydecanoyl-[acyl-carrier protein]. (3R)-3-Hydroxydecanoyl-[acyl-carrier protein] + NADP+ <=> 3-Oxodecanoyl-[acp] + NADPH (R04534, EC 1.1.1.100). Catalysed by 3-oxoacyl-[acyl-carrier protein] reductase: fabG, Atu0990, Atu4877.
15) (3R)-3-Hydroxydecanoyl-[acyl-carrier protein] <=> trans-Dec-2-enoyl-[acp]. (3R)-3-Hydroxydecanoyl-[acyl-carrier protein] <=> trans-Dec-2-enoyl-[acp] + H2O (R04535, EC 4.2.1.59). Catalysed by 3-hydroxyacyl-[acyl-carrier protein] dehydratase / trans-2-decenoyl-[acyl-carrier protein] isomerase: fabA; 3-hydroxyacyl-[acyl-carrier-protein] dehydratase: fabZ.
16) trans-Dec-2-enoyl-[acp] <=> Decanoyl-[acp]. Decanoyl-[acp] + NAD+ <=> trans-Dec-2-enoyl-[acp] + NADH + H+ (R04961, EC 1.3.1.9). Catalysed by enoyl-[acyl-carrier protein] reductase I: fabI. Alternatively: Decanoyl-[acp] + NADP+ <=> trans-Dec-2-enoyl-[acp] + NADPH + H+ (R04962, EC 1.3.1.10). Catalysed by enoyl-[acyl-carrier protein] reductase I: fabI.
17) Decanoyl-[acp] + Malonyl-[acyl-carrier protein] => 3-Oxododecanoyl-[acp]. Decanoyl-[acp] + Malonyl-[acyl-carrier protein] <=> 3-Oxododecanoyl-[acp] + CO2 + Acyl-carrier protein (R04963, EC 2.3.1.179, 2.3.1.41). Catalysed by 3-oxoacyl-[acyl-carrier-protein] synthase I: fabB; 3-oxoacyl-[acyl-carrier-protein] synthase II: fabF.
18) 3-Oxododecanoyl-[acp] <=> (3R)-3-Hydroxydodecanoyl-[acyl-carrier protein]. (3R)-3-Hydroxydodecanoyl-[acyl-carrier protein] + NADP+ <=> 3-Oxododecanoyl-[acp] + NADPH + H+ (R04964, EC 1.1.1.100). Catalysed by 3-oxoacyl-[acyl-carrier protein] reductase: fabG, Atu0990, Atu4877.
19) (3R)-3-Hydroxydodecanoyl-[acyl-carrier protein] <=> trans-Dodec-2-enoyl-[acp]. (3R)-3-Hydroxydodecanoyl-[acyl-carrier protein] <=> trans-Dodec-2-enoyl-[acp] + H2O (R04965, EC 4.2.1.59). Catalysed by 3-hydroxyacyl-[acyl-carrier protein] dehydratase / trans-2-decenoyl-[acyl-carrier protein] isomerase: fabA; 3-hydroxyacyl-[acyl-carrier-protein] dehydratase: fabZ.
20) trans-Dodec-2-enoyl-[acp] <=> Dodecanoyl-[acyl-carrier protein]. Dodecanoyl-[acyl-carrier protein] + NAD+ <=> trans-Dodec-2-enoyl-[acp] + NADH + H+ (R04724, EC 1.3.1.9). Catalysed by enoyl-[acyl-carrier protein] reductase I: fabI. Alternatively: Dodecanoyl-[acyl-carrier protein] + NADP+ <=> trans-Dodec-2-enoyl-[acp] + NADPH + H+ (R04725, EC 1.3.1.10). Catalysed by enoyl-[acyl-carrier protein] reductase I: fabI.
21) Dodecanoyl-[acyl-carrier protein] + Malonyl-[acyl-carrier protein] => 3-Oxotetradecanoyl-[acp]. Dodecanoyl-[acyl-carrier protein] + Malonyl-[acyl-carrier protein] <=> 3-Oxotetradecanoyl-[acp] + CO2 + Acyl-carrier protein (R04726, EC 2.3.1.179, 2.3.1.41). Catalysed by 3-oxoacyl-[acyl-carrier-protein] synthase I: fabB; 3-oxoacyl-[acyl-carrier-protein] synthase II: fabF.
22) 3-Oxotetradecanoyl-[acp] <=> (3R)-3-Hydroxytetradecanoyl-[acyl-carrier protein]. (3R)-3-Hydroxytetradecanoyl-[acyl-carrier protein] + NADP+ <=> 3-Oxotetradecanoyl-[acp] + NADPH + H+ (R04566, EC 1.1.1.100). Catalysed by 3-oxoacyl-[acyl-carrier protein] reductase: fabG, Atu0990, Atu4877.
23) (3R)-3-Hydroxytetradecanoyl-[acyl-carrier protein] <=> trans-Tetradec-2-enoyl-[acp]. (3R)-3-Hydroxytetradecanoyl-[acyl-carrier protein] <=> trans-Tetradec-2-enoyl-[acp] + H2O (R04568, EC 4.2.1.59). Catalysed by 3-hydroxyacyl-[acyl-carrier protein] dehydratase / trans-2-decenoyl-[acyl-carrier protein] isomerase: fabA; 3-hydroxyacyl-[acyl-carrier-protein] dehydratase: fabZ.
24) trans-Tetradec-2-enoyl-[acp] <=> Tetradecanoyl-[acp]. Tetradecanoyl-[acp] + NAD+ <=> trans-Tetradec-2-enoyl-[acp] + NADH + H+ (R04966, EC 1.3.1.9). Catalysed by enoyl-[acyl-carrier protein] reductase I: fabI. Alternatively: Tetradecanoyl-[acp] + NADP+ <=> trans-Tetradec-2-enoyl-[acp] + NADPH + H+ (R04967, EC 1.3.1.10). Catalysed by enoyl-[acyl-carrier protein] reductase I: fabI.
25) Tetradecanoyl-[acp] + Malonyl-[acyl-carrier protein] => 3-Oxohexadecanoyl-[acp]. Tetradecanoyl-[acp] + Malonyl-[acyl-carrier protein] <=> 3-Oxohexadecanoyl-[acp] + CO2 + Acyl-carrier protein (R04968, EC 2.3.1.179, 2.3.1.41). Catalysed by 3-oxoacyl-[acyl-carrier-protein] synthase I: fabB; 3-oxoacyl-[acyl-carrier-protein] synthase II: fabF.
26) 3-Oxohexadecanoyl-[acp] <=> (3R)-3-Hydroxypalmitoyl-[acyl-carrier protein]. (3R)-3-Hydroxypalmitoyl-[acyl-carrier protein] + NADP+ <=> 3-Oxohexadecanoyl-[acp] + NADPH + H+ (R04543, EC 1.1.1.100). Catalysed by 3-oxoacyl-[acyl-carrier protein] reductase: fabG, Atu0990, Atu4877.
27) (3R)-3-Hydroxypalmitoyl-[acyl-carrier protein] <=> trans-Hexadec-2-enoyl-[acp]. (3R)-3-Hydroxypalmitoyl-[acyl-carrier protein] <=> trans-Hexadec-2-enoyl-[acp] + H2O (R04544, EC 4.2.1.59). Catalysed by 3-hydroxyacyl-[acyl-carrier protein] dehydratase / trans-2-decenoyl-[acyl-carrier protein] isomerase: fabA; 3-hydroxyacyl-[acyl-carrier-protein] dehydratase: fabZ.
28) trans-Hexadec-2-enoyl-[acp] <=> Hexadecanoyl-[acp]. Hexadecanoyl-[acp] + NAD+ <=> trans-Hexadec-2-enoyl-[acp] + NADH + H+ (R04969, EC 1.3.1.9). Catalysed by enoyl-[acyl-carrier protein] reductase I: fabI. Alternatively: Hexadecanoyl-[acp] + NADP+ <=> trans-Hexadec-2-enoyl-[acp] + NADPH + H+ (R04970, EC 1.3.1.10). Catalysed by enoyl-[acyl-carrier protein] reductase I: fabI.

Fatty acid biosynthesis, initiation (module M00082, complete in this genome):
1) Acetyl-CoA <=> Malonyl-CoA. ATP + Acetyl-CoA + HCO3- <=> ADP + Orthophosphate + Malonyl-CoA (R00742, EC 6.4.1.2). Catalysed by acetyl-CoA carboxylase, biotin carboxylase subunit: accC (Atu1330), accC (Atu4273); acetyl-CoA carboxylase carboxyl transferase subunit alpha: accA (Atu3630); acetyl-CoA carboxylase carboxyl transferase subunit beta: accD (Atu0020); acetyl-CoA carboxylase biotin carboxyl carrier protein: accB (Atu1331), accB (Atu4272); acetyl-CoA/propionyl-CoA/long-chain acyl-CoA carboxylase, biotin carboxylase, biotin carboxyl carrier protein: Atu3913.
2) Malonyl-CoA => Malonyl-[acyl-carrier protein]. Malonyl-CoA + Acyl-carrier protein <=> CoA + Malonyl-[acyl-carrier protein] (R01626, EC 2.3.1.39). Catalysed by [acyl-carrier-protein] S-malonyltransferase: fabD (Atu1094).
3) From the substrate of step 1: Acetyl-CoA => Acetyl-[acyl-carrier protein]. Reaction R01624. No gene is listed for this step.
4) Acetyl-[acyl-carrier protein] + Malonyl-[acyl-carrier protein] => Acetoacetyl-[acp]. Reaction R04355 (fabB, fabF), as in step 1 of module M00083.
- Alternative to steps 3-4: Acetyl-CoA + Malonyl-[acyl-carrier protein] => Acetoacetyl-[acp]. Acetyl-CoA + Malonyl-[acyl-carrier protein] <=> Acetoacetyl-[acp] + CoA + CO2 (R10707, EC 2.3.1.180). Catalysed by 3-oxoacyl-[acyl-carrier-protein] synthase III: fabH (Atu4001), fabH (Atu1179).

Further reactions:
- Hexadecanoic acid => Palmitoyl-CoA. ATP + Hexadecanoic acid + CoA <=> AMP + Palmitoyl-CoA + Diphosphate (R01280, EC 6.2.1.3). Catalysed by long-chain-fatty-acid---CoA ligase: fadD (Atu0405).
- Acyl-[acyl-carrier protein] + Malonyl-[acyl-carrier protein] => 3-Oxoacyl-[acyl-carrier protein]. Acyl-[acyl-carrier protein] + Malonyl-[acyl-carrier protein] <=> 3-Oxoacyl-[acyl-carrier protein] + CO2 + Acyl-carrier protein (R02768, EC 2.3.1.179, 2.3.1.41). Catalysed by 3-oxoacyl-[acyl-carrier-protein] synthase I: fabB; 3-oxoacyl-[acyl-carrier-protein] synthase II: fabF.
- 3-Oxoacyl-[acyl-carrier protein] <=> (3R)-3-Hydroxyacyl-[acyl-carrier protein]. (3R)-3-Hydroxyacyl-[acyl-carrier protein] + NADP+ <=> 3-Oxoacyl-[acyl-carrier protein] + NADPH + H+ (R02767, EC 1.1.1.100). Catalysed by 3-oxoacyl-[acyl-carrier protein] reductase: fabG, Atu0990, Atu4877.
- (3R)-3-Hydroxyacyl-[acyl-carrier protein] <=> trans-2,3-Dehydroacyl-[acyl-carrier protein]. (3R)-3-Hydroxyacyl-[acyl-carrier protein] <=> trans-2,3-Dehydroacyl-[acyl-carrier protein] + H2O (R10208, EC 4.2.1.59). Catalysed by 3-hydroxyacyl-[acyl-carrier protein] dehydratase / trans-2-decenoyl-[acyl-carrier protein] isomerase: fabA; 3-hydroxyacyl-[acyl-carrier-protein] dehydratase: fabZ.
- trans-2,3-Dehydroacyl-[acyl-carrier protein] <=> Acyl-[acyl-carrier protein]. Acyl-[acyl-carrier protein] + NAD+ <=> trans-2,3-Dehydroacyl-[acyl-carrier protein] + NADH + H+ (R01403, EC 1.3.1.9). Catalysed by enoyl-[acyl-carrier protein] reductase I: fabI.
- trans-2,3-Dehydroacyl-[acyl-carrier protein] <=> Acyl-[acyl-carrier protein]. Acyl-[acyl-carrier protein] + NADP+ <=> trans-2,3-Dehydroacyl-[acyl-carrier protein] + NADPH + H+ (R01404, EC 1.3.1.10). Catalysed by enoyl-[acyl-carrier protein] reductase I: fabI.
- Hexadecanoyl-[acp] + Malonyl-[acyl-carrier protein] => 3-Oxostearoyl-[acp]. Hexadecanoyl-[acp] + Malonyl-[acyl-carrier protein] <=> 3-Oxostearoyl-[acp] + Acyl-carrier protein + CO2 (R07762, EC 2.3.1.179, 2.3.1.41). Catalysed by 3-oxoacyl-[acyl-carrier-protein] synthase I: fabB; 3-oxoacyl-[acyl-carrier-protein] synthase II: fabF.
- 3-Oxostearoyl-[acp] <=> (3R)-3-Hydroxyoctadecanoyl-[acyl-carrier protein]. 3-Oxostearoyl-[acp] + NADPH + H+ <=> (3R)-3-Hydroxyoctadecanoyl-[acyl-carrier protein] + NADP+ (R07763, EC 1.1.1.100). Catalysed by 3-oxoacyl-[acyl-carrier protein] reductase: fabG, Atu0990, Atu4877.
- (3R)-3-Hydroxyoctadecanoyl-[acyl-carrier protein] <=> (2E)-Octadecenoyl-[acp]. (3R)-3-Hydroxyoctadecanoyl-[acyl-carrier protein] <=> (2E)-Octadecenoyl-[acp] + H2O (R07764, EC 2.3.1.-, 4.2.1.-). Catalysed by 3-hydroxyacyl-[acyl-carrier-protein] dehydratase: fabZ.
- (2E)-Octadecenoyl-[acp] <=> Octadecanoyl-[acyl-carrier protein]. (2E)-Octadecenoyl-[acp] + NADH + H+ <=> Octadecanoyl-[acyl-carrier protein] + NAD+ (R07765, EC 1.3.1.9). Catalysed by enoyl-[acyl-carrier protein] reductase I: fabI.
- trans-Dec-2-enoyl-[acp] <=> cis-Dec-3-enoyl-[acp] (R07639, EC 5.3.3.14). Catalysed by 3-hydroxyacyl-[acyl-carrier protein] dehydratase / trans-2-decenoyl-[acyl-carrier protein] isomerase: fabA.
- Long-chain fatty acid => Long-chain acyl-CoA. ATP + Long-chain fatty acid + CoA <=> AMP + Diphosphate + Long-chain acyl-CoA (R00390, EC 6.2.1.3). Catalysed by long-chain-fatty-acid---CoA ligase: fadD.

Other genes on the map:
- acpP (Atu1096): acyl carrier protein [K02078]

Modules complete in this genome:
- beta-Oxidation, acyl-CoA synthesis (M00086)
- Fatty acid biosynthesis, initiation (M00082)
- Fatty acid biosynthesis, elongation (M00083)
